A KEGG organism pathway
Organism: Pseudomonas lijiangensis (Prokaryotes > Bacteria > other Gammaproteobacteria > Pseudomonas)
The steps and any description are KEGG's general ones. This genome's genes are matched to them by orthology.

Reactions
* UDP-N-acetyl-alpha-D-glucosamine => UDP-N-acetyl-3-(1-carboxyvinyl)-D-glucosamine. Phosphoenolpyruvate + UDP-N-acetyl-alpha-D-glucosamine <=> UDP-N-acetyl-3-(1-carboxyvinyl)-D-glucosamine + Orthophosphate (R00660, EC 2.5.1.7). Catalysed by UDP-N-acetylglucosamine 1-carboxyvinyltransferase: murA (KQP88_20175).
* UDP-N-acetyl-3-(1-carboxyvinyl)-D-glucosamine => UDP-N-acetylmuramate. UDP-N-acetylmuramate + NAD+ <=> UDP-N-acetyl-3-(1-carboxyvinyl)-D-glucosamine + NADH + H+ (R03191, EC 1.3.1.98). Catalysed by UDP-N-acetylmuramate dehydrogenase: murB (KQP88_16550).
* UDP-N-acetylmuramate => UDP-N-acetylmuramoyl-L-alanine. ATP + UDP-N-acetylmuramate + L-Alanine <=> ADP + Orthophosphate + UDP-N-acetylmuramoyl-L-alanine (R03193, EC 6.3.2.8). Catalysed by UDP-N-acetylmuramate--alanine ligase: murC (KQP88_19990).
* UDP-N-acetylmuramoyl-L-alanine => UDP-N-acetylmuramoyl-L-alanyl-D-glutamate. ATP + UDP-N-acetylmuramoyl-L-alanine + D-Glutamate <=> ADP + Orthophosphate + UDP-N-acetylmuramoyl-L-alanyl-D-glutamate (R02783, EC 6.3.2.9). Catalysed by UDP-N-acetylmuramoylalanine--D-glutamate ligase: murD (KQP88_20005).
* UDP-N-acetylmuramoyl-L-alanyl-gamma-D-glutamyl-L-lysine + D-Alanyl-D-alanine => UDPMurNAc(oyl-L-Ala-D-gamma-Glu-L-Lys-D-Ala-D-Ala). ATP + UDP-N-acetylmuramoyl-L-alanyl-gamma-D-glutamyl-L-lysine + D-Alanyl-D-alanine <=> ADP + Orthophosphate + UDPMurNAc(oyl-L-Ala-D-gamma-Glu-L-Lys-D-Ala-D-Ala) (R04573, EC 6.3.2.10). Catalysed by UDP-N-acetylmuramoyl-tripeptide--D-alanyl-D-alanine ligase: KQP88_20015.
* UDPMurNAc(oyl-L-Ala-D-gamma-Glu-L-Lys-D-Ala-D-Ala) + di-trans,poly-cis-Undecaprenyl phosphate => MurAc(oyl-L-Ala-D-gamma-Glu-L-Lys-D-Ala-D-Ala)-diphospho-undecaprenol. UDPMurNAc(oyl-L-Ala-D-gamma-Glu-L-Lys-D-Ala-D-Ala) + di-trans,poly-cis-Undecaprenyl phosphate <=> UMP + MurAc(oyl-L-Ala-D-gamma-Glu-L-Lys-D-Ala-D-Ala)-diphospho-undecaprenol (R05629, EC 2.7.8.13). Catalysed by phospho-N-acetylmuramoyl-pentapeptide-transferase: mraY (KQP88_20010).
* MurAc(oyl-L-Ala-D-gamma-Glu-L-Lys-D-Ala-D-Ala)-diphospho-undecaprenol => Undecaprenyl-diphospho-N-acetylmuramoyl-(N-acetylglucosamine)-L-alanyl-gamma-D-glutamyl-L-lysyl-D-alanyl-D-alanine. MurAc(oyl-L-Ala-D-gamma-Glu-L-Lys-D-Ala-D-Ala)-diphospho-undecaprenol + UDP-N-acetyl-alpha-D-glucosamine <=> Undecaprenyl-diphospho-N-acetylmuramoyl-(N-acetylglucosamine)-L-alanyl-gamma-D-glutamyl-L-lysyl-D-alanyl-D-alanine + UDP (R05662, EC 2.4.1.227). Catalysed by UDP-N-acetylglucosamine--N-acetylmuramyl-(pentapeptide) pyrophosphoryl-undecaprenol N-acetylglucosamine transferase: murG (KQP88_19995).
* UDP-N-acetylmuramoyl-L-alanyl-D-glutamate => UDP-N-acetylmuramoyl-L-alanyl-gamma-D-glutamyl-meso-2,6-diaminopimelate. ATP + UDP-N-acetylmuramoyl-L-alanyl-D-glutamate + meso-2,6-Diaminoheptanedioate <=> ADP + Orthophosphate + UDP-N-acetylmuramoyl-L-alanyl-gamma-D-glutamyl-meso-2,6-diaminopimelate (R02788, EC 6.3.2.13). Catalysed by UDP-N-acetylmuramoyl-L-alanyl-D-glutamate--2,6-diaminopimelate ligase: KQP88_20020.
* UDP-N-acetylmuramoyl-L-alanyl-gamma-D-glutamyl-meso-2,6-diaminopimelate + D-Alanyl-D-alanine => UDP-N-acetylmuramoyl-L-alanyl-D-glutamyl-6-carboxy-L-lysyl-D-alanyl-D-alanine. ATP + UDP-N-acetylmuramoyl-L-alanyl-gamma-D-glutamyl-meso-2,6-diaminopimelate + D-Alanyl-D-alanine <=> ADP + Orthophosphate + UDP-N-acetylmuramoyl-L-alanyl-D-glutamyl-6-carboxy-L-lysyl-D-alanyl-D-alanine (R04617, EC 6.3.2.10). Catalysed by UDP-N-acetylmuramoyl-tripeptide--D-alanyl-D-alanine ligase: KQP88_20015.
* UDP-N-acetylmuramoyl-L-alanyl-D-glutamyl-6-carboxy-L-lysyl-D-alanyl-D-alanine + di-trans,poly-cis-Undecaprenyl phosphate => Undecaprenyl-diphospho-N-acetylmuramoyl-L-alanyl-D-glutamyl-meso-2,6-diaminopimeloyl-D-alanyl-D-alanine. UDP-N-acetylmuramoyl-L-alanyl-D-glutamyl-6-carboxy-L-lysyl-D-alanyl-D-alanine + di-trans,poly-cis-Undecaprenyl phosphate <=> UMP + Undecaprenyl-diphospho-N-acetylmuramoyl-L-alanyl-D-glutamyl-meso-2,6-diaminopimeloyl-D-alanyl-D-alanine (R05630, EC 2.7.8.13). Catalysed by phospho-N-acetylmuramoyl-pentapeptide-transferase: mraY.
* Undecaprenyl-diphospho-N-acetylmuramoyl-L-alanyl-D-glutamyl-meso-2,6-diaminopimeloyl-D-alanyl-D-alanine => Undecaprenyl-diphospho-N-acetylmuramoyl-(N-acetylglucosamine)-L-alanyl-D-glutamyl-meso-2,6-diaminopimeloyl-D-alanyl-D-alanine. Undecaprenyl-diphospho-N-acetylmuramoyl-L-alanyl-D-glutamyl-meso-2,6-diaminopimeloyl-D-alanyl-D-alanine + UDP-N-acetyl-alpha-D-glucosamine <=> Undecaprenyl-diphospho-N-acetylmuramoyl-(N-acetylglucosamine)-L-alanyl-D-glutamyl-meso-2,6-diaminopimeloyl-D-alanyl-D-alanine + UDP (R05032, EC 2.4.1.227). Catalysed by UDP-N-acetylglucosamine--N-acetylmuramyl-(pentapeptide) pyrophosphoryl-undecaprenol N-acetylglucosamine transferase: murG.
* UDP-N-acetyl-3-(1-carboxyvinyl)-D-glucosamine => UDP-N-acetylmuramate. UDP-N-acetylmuramate + NADP+ <=> UDP-N-acetyl-3-(1-carboxyvinyl)-D-glucosamine + NADPH + H+ (R03192, EC 1.3.1.98). Catalysed by UDP-N-acetylmuramate dehydrogenase: murB.
* D-Alanine <=> D-Alanyl-D-alanine. ATP + 2 D-Alanine <=> ADP + Orthophosphate + D-Alanyl-D-alanine (R01150, EC 6.3.2.4). Catalysed by D-alanine-D-alanine ligase: ddlA (KQP88_18940), KQP88_19985.
* trans,trans-Farnesyl diphosphate => di-trans,poly-cis-Undecaprenyl diphosphate. trans,trans-Farnesyl diphosphate + 8 Isopentenyl diphosphate <=> di-trans,poly-cis-Undecaprenyl diphosphate + 8 Diphosphate (R06447, EC 2.5.1.31). Catalysed by undecaprenyl diphosphate synthase: uppS (KQP88_06095).
* di-trans,poly-cis-Undecaprenyl diphosphate => di-trans,poly-cis-Undecaprenyl phosphate. di-trans,poly-cis-Undecaprenyl diphosphate + H2O <=> di-trans,poly-cis-Undecaprenyl phosphate + Orthophosphate (R05627, EC 3.6.1.27). Catalysed by undecaprenyl-diphosphatase: KQP88_10860.

Other genes on the map
* mtgA (KQP88_23195): monofunctional biosynthetic peptidoglycan transglycosylase [K03814; EC 2.4.99.28]
* KQP88_01870: penicillin-binding protein 1A [K05366; EC 2.4.99.28, 3.4.16.4]
* mrcB (KQP88_04005): penicillin-binding protein 1B [K05365; EC 2.4.99.28, 3.4.16.4]
* mrdA (KQP88_11255): penicillin-binding protein 2 [K05515; EC 3.4.16.4]
* mrdA (KQP88_21280): penicillin-binding protein 2 [K05515; EC 3.4.16.4]
* KQP88_20025: penicillin-binding protein 2 [K03587; EC 3.4.16.4]
* KQP88_21260: D-alanyl-D-alanine carboxypeptidase [K07258; EC 3.4.16.4]
* dacB (KQP88_14080): D-alanyl-D-alanine carboxypeptidase/D-alanyl-D-alanine-endopeptidase [K07259; EC 3.4.16.4, 3.4.21.-]

Name of this pathway: Peptidoglycan biosynthesis - Pseudomonas lijiangensis
KEGG pathway plij00550
Class: Metabolism > Glycan biosynthesis and metabolism
